Organism: Vespertiliibacter pulmonis. Proteins placed by automatic annotation (unreviewed entries).

Other members. Genes: EDC46_1605 (A0A3N4VDT2)

Pathway: 4-hydroxyphenylacetate degradation (aromatic compound metabolism) in Vespertiliibacter pulmonis.
